Pathway: Biotin metabolism - Colias croceus (clouded yellow)
KEGG pathway ccrc00780
Organism: Colias croceus (clouded yellow) (Eukaryotes > Animals > Insects > Lepidoptera)
Projected from a reference pathway through KEGG orthologs, so not all of it need apply to this organism.
Class: Metabolism > Metabolism of cofactors and vitamins

Biotin (vitamin H or vitamin B7) is the essential cofactor of biotin-dependent carboxylases, such as pyruvate carboxylase and acetyl-CoA carboxylase. Mammals cannot synthesize biotin, while in bacteria, fungi, and plants it is synthesized from pimelate thioester through different pathways. In E. coli and many organisms, pimelate thioester is derived from malonyl-ACP. The pathway starts with the methylation to malonyl-ACP methyl ester, followed by the fatty acid chain elongation cycle to form pimeloyl-ACP methyl ester, which is then demethylated to form pimeloyl-ACP. Pimeloyl-ACP is converted to biotin through the final four steps in the biotin bicyclic ring assembly, which are conserved among biotin-producing organisms. In B. subtilis, biotin is derived from pimeloyl-ACP formed by oxidative cleavage of long-chain acyl-ACPs. Some bacteria synthesize biotin from pimeloyl-CoA derived from pimelate. Biotin is covalently attached to biotin-dependent carboxylase by biotin protein ligase, also known as holocarboxylase synthase in mammals, to form an active holocarboxylase. After degradation of the biotinylated carboxylase into biocytin, it is further degraded by biotinidase to release free biotin, which is recycled in holocarboxylase synthesis. Biotin is catabolized by beta-oxidation of the valeric acid side chain or oxidation of sulfur in the heterocyclic ring.

Reactions
  Malonyl-[acp] methyl ester => 3-Ketoglutaryl-[acp] methyl ester. Malonyl-[acp] methyl ester + Malonyl-[acyl-carrier protein] <=> 3-Ketoglutaryl-[acp] methyl ester + CO2 + Acyl-carrier protein (R10115, EC 2.3.1.179). Catalysed by 3-oxoacyl-[acyl-carrier-protein] synthase II: 123690970.
  Glutaryl-[acp] methyl ester => 3-Ketopimeloyl-[acp] methyl ester. Glutaryl-[acp] methyl ester + Malonyl-[acyl-carrier protein] <=> 3-Ketopimeloyl-[acp] methyl ester + CO2 + Acyl-carrier protein (R10119, EC 2.3.1.179). Catalysed by 3-oxoacyl-[acyl-carrier-protein] synthase II: 123690970.
  Biotin => Biotinyl-5'-AMP. ATP + Biotin <=> Diphosphate + Biotinyl-5'-AMP (R01074, EC 6.3.4.10, 6.3.4.11, 6.3.4.15, 6.3.4.9). Catalysed by biotin---protein ligase: Hcs (123700865).
  Biotinyl-5'-AMP => Holo-[carboxylase]. Biotinyl-5'-AMP + Apo-[carboxylase] <=> AMP + Holo-[carboxylase] (R05145, EC 6.3.4.10, 6.3.4.11, 6.3.4.15, 6.3.4.9). Catalysed by biotin---protein ligase: Hcs.
